Organism: Limimaricola cinnabarinus LL-001. Proteins placed by automatic annotation (unreviewed entries).

Sub-pathway: 5-aminolevulinate from glycine
Step 1 of 1: 5-aminolevulinate synthase (EC 2.3.1.37). Genes: MBELCI_2929 (U2Z762), MBELCI_3497 (U2Z7N0)
  succinyl-CoA + glycine + H(+) = 5-aminolevulinate + CO2 + CoA [RHEA:12921]

Sub-pathway: coproporphyrinogen-III from 5-aminolevulinate
Step 1 of 4: porphobilinogen synthase (EC 4.2.1.24). Genes: MBELCI_2083 (U2YLP1)
  2 5-aminolevulinate = porphobilinogen + 2 H2O + H(+) [RHEA:24064]
Step 2 of 4: hydroxymethylbilane synthase (EC 2.5.1.61). Genes: hemC (MBELCI_1964, U2Z4D0)
  4 porphobilinogen + H2O = hydroxymethylbilane + 4 NH4(+) [RHEA:13185]
Step 4 of 4: uroporphyrinogen decarboxylase (EC 4.1.1.37). Genes: hemE (MBELCI_1963, U2YLF9)
  uroporphyrinogen III + 4 H(+) = coproporphyrinogen III + 4 CO2 [RHEA:19865]

Sub-pathway: protoporphyrin-IX from protoporphyrinogen-IX
Step 1 of 1. Genes: MBELCI_2298 (U2YM69), MBELCI_3322 (U2Z763), MBELCI_3569 (U2Z8Y0)
  protoporphyrinogen IX + 3 A = protoporphyrin IX + 3 AH2 [RHEA:62000]

Pathway: protoporphyrin-IX biosynthesis (porphyrin-containing compound metabolism) in Limimaricola cinnabarinus LL-001.
